One subsystem of EMBL GEMs Simiduia agarivorans SA1 DSM 21679, a genome-scale metabolic model of Simiduia agarivorans SA1 DSM 21679: 167 reactions and 21 genes.
The model file names no subsystems; reactions are grouped by the subsystem or pathway that their identifiers have in BiGG, VMH, KEGG or MetaCyc, so a group may be only a fragment of its pathway.

reaction | equation | compartment | EC | gene rule | PMID
2-acyl-glycerophospho-ethanolamine acyltransferase (n-C12:0) | 2-Acyl-sn-glycero-3-phosphoethanolamine (n-C12:0) + ATP + Dodecanoate (n-C12:0) → AMP + Phosphatidylethanolamine (didodecanoyl, n-C12:0) + Diphosphate | cytosol | - | WP_015047324.1 or WP_015048992.1 | -
2-acyl-glycerophospho-ethanolamine acyltransferase (n-C14:0) | 2-Acyl-sn-glycero-3-phosphoethanolamine (n-C14:0) + ATP + Tetradecanoate (n-C14:0) → AMP + Phosphatidylethanolamine (ditetradecanoyl, n-C14:0) + Diphosphate | cytosol | - | WP_015047324.1 or WP_015048992.1 | -
2-acyl-glycerophospho-ethanolamine acyltransferase (n-C14:1) | 2-Acyl-sn-glycero-3-phosphoethanolamine (n-C14:1) + ATP + Tetradecenoate (n-C14:1) → AMP + Phosphatidylethanolamine (ditetradec-7-enoyl, n-C14:1) + Diphosphate | cytosol | - | WP_015047324.1 or WP_015048992.1 | -
2-acyl-glycerophospho-ethanolamine acyltransferase (n-C16:0) | 2-Acyl-sn-glycero-3-phosphoethanolamine (n-C16:0) + ATP + Hexadecanoate (n-C16:0) → AMP + Phosphatidylethanolamine (dihexadecanoyl, n-C16:0) + Diphosphate | cytosol | 2.3.1.40 | WP_015047324.1 or WP_015048992.1 | -
2-acyl-glycerophospho-ethanolamine acyltransferase (n-C16:1) | 2-Acyl-sn-glycero-3-phosphoethanolamine (n-C16:1) + ATP + Hexadecenoate (n-C16:1) → AMP + Phosphatidylethanolamine (dihexadec-9enoyl, n-C16:1) + Diphosphate | cytosol | - | WP_015047324.1 or WP_015048992.1 | -
2-acyl-glycerophospho-ethanolamine acyltransferase (n-C18:0) | 2-Acyl-sn-glycero-3-phosphoethanolamine (n-C18:0) + ATP + Octadecanoate (n-C18:0) → AMP + Phosphatidylethanolamine (dioctadecanoyl, n-C18:0) + Diphosphate | cytosol | 2.3.1.40 | WP_015047324.1 or WP_015048992.1 | -
2-acyl-glycerophospho-ethanolamine acyltransferase (n-C18:1) | 2-Acyl-sn-glycero-3-phosphoethanolamine (n-C18:1) + ATP + Octadecenoate (n-C18:1) → AMP + Phosphatidylethanolamine (dioctadec-11-enoyl, n-C18:1) + Diphosphate | cytosol | - | WP_015047324.1 or WP_015048992.1 | -
2-acyl-glycerophospho-glycerol acyltransferase (n-C12:0) | 2-Acyl-sn-glycero-3-phosphoglycerol (n-C12:0) + ATP + Dodecanoate (n-C12:0) → AMP + Phosphatidylglycerol (didodecanoyl, n-C12:0) + Diphosphate | cytosol | - | WP_015047324.1 or WP_015048992.1 | -
2-acyl-glycerophospho-glycerol acyltransferase (n-C14:0) | 2-Acyl-sn-glycero-3-phosphoglycerol (n-C14:0) + ATP + Tetradecanoate (n-C14:0) → AMP + Phosphatidylglycerol (ditetradecanoyl, n-C14:0) + Diphosphate | cytosol | - | WP_015047324.1 or WP_015048992.1 | -
2-acyl-glycerophospho-glycerol acyltransferase (n-C14:1) | 2-Acyl-sn-glycero-3-phosphoglycerol (n-C14:1) + ATP + Tetradecenoate (n-C14:1) → AMP + Phosphatidylglycerol (ditetradec-7-enoyl, n-C14:1) + Diphosphate | cytosol | - | WP_015047324.1 or WP_015048992.1 | -
2-acyl-glycerophospho-glycerol acyltransferase (n-C16:0) | 2-Acyl-sn-glycero-3-phosphoglycerol (n-C16:0) + ATP + Hexadecanoate (n-C16:0) → AMP + Phosphatidylglycerol (dihexadecanoyl, n-C16:0) + Diphosphate | cytosol | - | WP_015047324.1 or WP_015048992.1 | -
2-acyl-glycerophospho-glycerol acyltransferase (n-C16:1) | 2-Acyl-sn-glycero-3-phosphoglycerol (n-C16:1) + ATP + Hexadecenoate (n-C16:1) → AMP + Phosphatidylglycerol (dihexadec-9-enoyl, n-C16:1) + Diphosphate | cytosol | - | WP_015047324.1 or WP_015048992.1 | -
2-acyl-glycerophospho-glycerol acyltransferase (n-C18:0) | 2-Acyl-sn-glycero-3-phosphoglycerol (n-C18:0) + ATP + Octadecanoate (n-C18:0) → AMP + Phosphatidylglycerol (dioctadecanoyl, n-C18:0) + Diphosphate | cytosol | - | WP_015047324.1 or WP_015048992.1 | -
2-acyl-glycerophospho-glycerol acyltransferase (n-C18:1) | 2-Acyl-sn-glycero-3-phosphoglycerol (n-C18:1) + ATP + Octadecenoate (n-C18:1) → AMP + Phosphatidylglycerol (dioctadec-11-enoyl, n-C18:1) + Diphosphate | cytosol | - | WP_015047324.1 or WP_015048992.1 | -
Acyl-(acyl carrier protein):phosphate acyltransferase (C12:0) | Dodecanoyl-ACP (n-C12:0ACP) + H+ + Phosphate → Acyl carrier protein + Dodecanoly-phosphate (n-C12:0) | cytosol | - | WP_015046112.1 and WP_015046115.1 | -
Acyl-phosphate:glycerol-3-phosphate acyltransferase (C12:0) | Dodecanoly-phosphate (n-C12:0) + Glycerol 3-phosphate → 1-dodecanoyl-sn-glycerol 3-phosphate + H+ + Phosphate | cytosol | - | - | -
1-tetradecanoyl-sn-glycerol 3-phosphate O-acyltransferase (n-C12:0) | 1-dodecanoyl-sn-glycerol 3-phosphate + Dodecanoyl-ACP (n-C12:0ACP) → Acyl carrier protein + 1,2-didodecanoyl-sn-glycerol 3-phosphate | cytosol | 2.3.1.51 | WP_015046769.1 | -
CDP-diacylglycerol synthetase (n-C12:0) | CTP + H+ + 1,2-didodecanoyl-sn-glycerol 3-phosphate → CDP-1,2-didodecanoylglycerol + Diphosphate | cytosol | 2.7.7.41 | WP_015046438.1 | -
Phosphatidylglycerol synthase (n-C12:0) | CDP-1,2-didodecanoylglycerol + Glycerol 3-phosphate → CMP + H+ + Phosphatidylglycerophosphate (didodecanoyl, n-C12:0) | cytosol | 2.7.8.5 | WP_015045696.1 | -
Phosphatidylglycerol phosphate phosphatase (n-C14:0) | H2O + Phosphatidylglycerophosphate (didodecanoyl, n-C12:0) → Phosphatidylglycerol (didodecanoyl, n-C12:0) + Phosphate | cytosol | 3.1.3.27 | WP_015047315.1 | -
Phosphatidylserine syntase (n-C12:0) | CDP-1,2-didodecanoylglycerol + L-Serine → CMP + H+ + Phosphatidylserine (didodecanoyl, n-C12:0) | cytosol | 2.7.8.8 | WP_015047075.1 | -
Phosphatidylserine decarboxylase (n-C12:0) | H+ + Phosphatidylserine (didodecanoyl, n-C12:0) → CO2 + Phosphatidylethanolamine (didodecanoyl, n-C12:0) | cytosol | 4.1.1.65 | WP_015048251.1 | -
Phosphatidate phosphatase (n-C12:0) | H2O + 1,2-didodecanoyl-sn-glycerol 3-phosphate → 1,2-Diacyl-sn-glycerol (didodecanoyl, n-C12:0) + Phosphate | cytosol | - | - | -
Diacylglycerol kinase (n-C12:0) | 1,2-Diacyl-sn-glycerol (didodecanoyl, n-C12:0) + ATP → ADP + H+ + 1,2-didodecanoyl-sn-glycerol 3-phosphate | cytosol | - | WP_015046394.1 | -
Acyl-(acyl carrier protein):phosphate acyltransferase (C14:0) | H+ + Myristoyl-ACP (n-C14:0ACP) + Phosphate → Acyl carrier protein + Tetradecanoyl-phosphate (n-C14:0) | cytosol | - | WP_015046112.1 and WP_015046115.1 | -
Acyl-phosphate:glycerol-3-phosphate acyltransferase (C14:0) | Glycerol 3-phosphate + Tetradecanoyl-phosphate (n-C14:0) → 1-tetradecanoyl-sn-glycerol 3-phosphate + H+ + Phosphate | cytosol | - | - | -
1-tetradecanoyl-sn-glycerol 3-phosphate O-acyltransferase (n-C14:0) | 1-tetradecanoyl-sn-glycerol 3-phosphate + Myristoyl-ACP (n-C14:0ACP) → Acyl carrier protein + 1,2-ditetradecanoyl-sn-glycerol 3-phosphate | cytosol | 2.3.1.51 | WP_015046769.1 | -
CDP-diacylglycerol synthetase (n-C14:0) | CTP + H+ + 1,2-ditetradecanoyl-sn-glycerol 3-phosphate → CDP-1,2-ditetradecanoylglycerol + Diphosphate | cytosol | 2.7.7.41 | - | -
Phosphatidylglycerol synthase (n-C14:0) | CDP-1,2-ditetradecanoylglycerol + Glycerol 3-phosphate → CMP + H+ + Phosphatidylglycerophosphate (ditetradecanoyl, n-C14:0) | cytosol | - | WP_015045696.1 | -
Phosphatidylserine syntase (n-C14:0) | CDP-1,2-ditetradecanoylglycerol + L-Serine → CMP + H+ + Phosphatidylserine (ditetradecanoyl, n-C14:0) | cytosol | - | - | -
Phosphatidylserine decarboxylase (n-C14:0) | H+ + Phosphatidylserine (ditetradecanoyl, n-C14:0) → CO2 + Phosphatidylethanolamine (ditetradecanoyl, n-C14:0) | cytosol | - | - | -
Phosphatidate phosphatase (n-C14:0) | H2O + 1,2-ditetradecanoyl-sn-glycerol 3-phosphate → 1,2-Diacyl-sn-glycerol (ditetradecanoyl, n-C14:0) + Phosphate | cytosol | - | - | -
Diacylglycerol kinase (n-C14:0) | 1,2-Diacyl-sn-glycerol (ditetradecanoyl, n-C14:0) + ATP → ADP + H+ + 1,2-ditetradecanoyl-sn-glycerol 3-phosphate | cytosol | - | WP_015046394.1 | -
Acyl-(acyl carrier protein):phosphate acyltransferase (C14:1) | H+ + Phosphate + Cis-tetradec-7-enoyl-[acyl-carrier protein] (n-C14:1) → Acyl carrier protein + Tetradecanoyl-phosphate (n-C14:1) | cytosol | - | WP_015046112.1 and WP_015046115.1 | -
Acyl-phosphate:glycerol-3-phosphate acyltransferase (C14:1) | Glycerol 3-phosphate + Tetradecanoyl-phosphate (n-C14:1) → 1-tetradec-7-enoyl-sn-glycerol 3-phosphate + H+ + Phosphate | cytosol | - | - | -
1-tetradec-7-enoyl-sn-glycerol 3-phosphate O-acyltransferase (n-C14:1) | 1-tetradec-7-enoyl-sn-glycerol 3-phosphate + Cis-tetradec-7-enoyl-[acyl-carrier protein] (n-C14:1) → Acyl carrier protein + 1,2-ditetradec-7-enoyl-sn-glycerol 3-phosphate | cytosol | 2.3.1.51 | WP_015046769.1 | -
CDP-diacylglycerol synthetase (n-C14:1) | CTP + H+ + 1,2-ditetradec-7-enoyl-sn-glycerol 3-phosphate → CDP-1,2-ditetradec-7-enoylglycerol + Diphosphate | cytosol | 2.7.7.41 | - | -
Phosphatidylglycerol synthase (n-C14:1) | CDP-1,2-ditetradec-7-enoylglycerol + Glycerol 3-phosphate → CMP + H+ + Phosphatidylglycerophosphate (ditetradec-7-enoyl, n-C14:1) | cytosol | - | WP_015045696.1 | -
Phosphatidylserine syntase (n-C14:1) | CDP-1,2-ditetradec-7-enoylglycerol + L-Serine → CMP + H+ + Phosphatidylserine (ditetradec-7-enoyl, n-C14:1) | cytosol | - | - | -
Phosphatidylserine decarboxylase (n-C14:1) | H+ + Phosphatidylserine (ditetradec-7-enoyl, n-C14:1) → CO2 + Phosphatidylethanolamine (ditetradec-7-enoyl, n-C14:1) | cytosol | - | - | -
Phosphatidate phosphatase (n-C14:1) | H2O + 1,2-ditetradec-7-enoyl-sn-glycerol 3-phosphate → 1,2-Diacyl-sn-glycerol (ditetradec-7-enoyl, n-C14:1) + Phosphate | cytosol | - | - | -
Diacylglycerol kinase (n-C14:1) | 1,2-Diacyl-sn-glycerol (ditetradec-7-enoyl, n-C14:1) + ATP → ADP + H+ + 1,2-ditetradec-7-enoyl-sn-glycerol 3-phosphate | cytosol | - | WP_015046394.1 | -
Acyl-(acyl carrier protein):phosphate acyltransferase (C16:0) | H+ + Palmitoyl-ACP (n-C16:0ACP) + Phosphate → Acyl carrier protein + Hexadecanoyl-phosphate (n-C16:0) | cytosol | - | WP_015046112.1 and WP_015046115.1 | -
Acyl-phosphate:glycerol-3-phosphate acyltransferase (C16:0) | Glycerol 3-phosphate + Hexadecanoyl-phosphate (n-C16:0) → 1-hexadecanoyl-sn-glycerol 3-phosphate + H+ + Phosphate | cytosol | - | - | -
1-hexadecanoyl-sn-glycerol 3-phosphate O-acyltransferase (n-C16:0) | 1-hexadecanoyl-sn-glycerol 3-phosphate + Palmitoyl-ACP (n-C16:0ACP) → Acyl carrier protein + 1,2-dihexadecanoyl-sn-glycerol 3-phosphate | cytosol | 2.3.1.51 | WP_015046769.1 or WP_015047807.1 or WP_016389501.1 | -
CDP-diacylglycerol synthetase (n-C16:0) | CTP + H+ + 1,2-dihexadecanoyl-sn-glycerol 3-phosphate → CDP-1,2-dihexadecanoylglycerol + Diphosphate | cytosol | 2.7.7.41 | WP_015046438.1 | -
Phosphatidylglycerol synthase (n-C16:0) | CDP-1,2-dihexadecanoylglycerol + Glycerol 3-phosphate → CMP + H+ + Phosphatidylglycerophosphate (dihexadecanoyl, n-C16:0) | cytosol | 2.7.8.5 | WP_015045696.1 | -
Phosphatidylglycerol phosphate phosphatase (n-C16:0) | H2O + Phosphatidylglycerophosphate (dihexadecanoyl, n-C16:0) → Phosphatidylglycerol (dihexadecanoyl, n-C16:0) + Phosphate | cytosol | 3.1.3.27 | WP_015047315.1 | -
Phosphatidylserine syntase (n-C16:0) | CDP-1,2-dihexadecanoylglycerol + L-Serine → CMP + H+ + Phosphatidylserine (dihexadecanoyl, n-C16:0) | cytosol | 2.7.8.8 | WP_015047075.1 | -
Phosphatidylserine decarboxylase (n-C16:0) | H+ + Phosphatidylserine (dihexadecanoyl, n-C16:0) → CO2 + Phosphatidylethanolamine (dihexadecanoyl, n-C16:0) | cytosol | 4.1.1.65 | WP_015048251.1 | -
Phosphatidate phosphatase (n-C16:0) | H2O + 1,2-dihexadecanoyl-sn-glycerol 3-phosphate → 1,2-Diacyl-sn-glycerol (dihexadecanoyl, n-C16:0) + Phosphate | cytosol | 3.1.3.4 | - | -
Diacylglycerol kinase (n-C16:0) | 1,2-Diacyl-sn-glycerol (dihexadecanoyl, n-C16:0) + ATP → ADP + H+ + 1,2-dihexadecanoyl-sn-glycerol 3-phosphate | cytosol | 2.7.1.107 | WP_015046394.1 | -
Acyl-(acyl carrier protein):phosphate acyltransferase (C16:1) | H+ + Cis-hexadec-9-enoyl-[acyl-carrier protein] (n-C16:1) + Phosphate → Acyl carrier protein + Hexadecanoyl-phosphate (n-C16:1) | cytosol | - | WP_015046112.1 and WP_015046115.1 | -
Acyl-phosphate:glycerol-3-phosphate acyltransferase (C16:1) | Glycerol 3-phosphate + Hexadecanoyl-phosphate (n-C16:1) → 1-hexadec-9-enoyl-sn-glycerol 3-phosphate + H+ + Phosphate | cytosol | - | - | -
1-hexadec-7-enoyl-sn-glycerol 3-phosphate O-acyltransferase (n-C16:1) | 1-hexadec-9-enoyl-sn-glycerol 3-phosphate + Cis-hexadec-9-enoyl-[acyl-carrier protein] (n-C16:1) → Acyl carrier protein + 1,2-dihexadec-9-enoyl-sn-glycerol 3-phosphate | cytosol | 2.3.1.51 | WP_015046769.1 | -
CDP-diacylglycerol synthetase (n-C16:1) | CTP + H+ + 1,2-dihexadec-9-enoyl-sn-glycerol 3-phosphate → CDP-1,2-dihexadec-9-enoylglycerol + Diphosphate | cytosol | 2.7.7.41 | WP_015046438.1 | -
Phosphatidylglycerol synthase (n-C16:1) | CDP-1,2-dihexadec-9-enoylglycerol + Glycerol 3-phosphate → CMP + H+ + Phosphatidylglycerophosphate (dihexadec-9-enoyl, n-C16:1) | cytosol | 2.7.8.5 | WP_015045696.1 | -
Phosphatidylglycerol phosphate phosphatase (n-C16:1) | H2O + Phosphatidylglycerophosphate (dihexadec-9-enoyl, n-C16:1) → Phosphatidylglycerol (dihexadec-9-enoyl, n-C16:1) + Phosphate | cytosol | 3.1.3.27 | WP_015047315.1 | -
Phosphatidylserine syntase (n-C16:1) | CDP-1,2-dihexadec-9-enoylglycerol + L-Serine → CMP + H+ + Phosphatidylserine (dihexadec-9-enoyl, n-C16:1) | cytosol | 2.7.8.8 | WP_015047075.1 | -
Phosphatidylserine decarboxylase (n-C16:1) | H+ + Phosphatidylserine (dihexadec-9-enoyl, n-C16:1) → CO2 + Phosphatidylethanolamine (dihexadec-9enoyl, n-C16:1) | cytosol | 4.1.1.65 | WP_015048251.1 | -
Phosphatidate phosphatase (n-C16:1) | H2O + 1,2-dihexadec-9-enoyl-sn-glycerol 3-phosphate → 1,2-Diacyl-sn-glycerol (dihexadec-9-enoyl, n-C16:1) + Phosphate | cytosol | - | - | -
Diacylglycerol kinase (n-C16:1) | 1,2-Diacyl-sn-glycerol (dihexadec-9-enoyl, n-C16:1) + ATP → ADP + H+ + 1,2-dihexadec-9-enoyl-sn-glycerol 3-phosphate | cytosol | - | WP_015046394.1 | -
Acyl-(acyl carrier protein):phosphate acyltransferase (C18:0) | H+ + Octadecanoyl-ACP (n-C18:0ACP) + Phosphate → Acyl carrier protein + Octadecanoyl-phosphate (n-C18:0) | cytosol | - | WP_015046112.1 and WP_015046115.1 | -
Acyl-phosphate:glycerol-3-phosphate acyltransferase (C18:0) | Glycerol 3-phosphate + Octadecanoyl-phosphate (n-C18:0) → 1-octadecanoyl-sn-glycerol 3-phosphate + H+ + Phosphate | cytosol | - | - | -
1-octadecanoyl-sn-glycerol 3-phosphate O-acyltransferase (n-C18:0) | 1-octadecanoyl-sn-glycerol 3-phosphate + Octadecanoyl-ACP (n-C18:0ACP) → Acyl carrier protein + 1,2-dioctadecanoyl-sn-glycerol 3-phosphate | cytosol | 2.3.1.51 | WP_015046769.1 | -
CDP-diacylglycerol synthetase (n-C18:0) | CTP + H+ + 1,2-dioctadecanoyl-sn-glycerol 3-phosphate → CDP-1,2-dioctadecanoylglycerol + Diphosphate | cytosol | 2.7.7.41 | WP_015046438.1 | -
Phosphatidylglycerol synthase (n-C18:0) | CDP-1,2-dioctadecanoylglycerol + Glycerol 3-phosphate → CMP + H+ + Phosphatidylglycerophosphate (dioctadecanoyl, n-C18:0) | cytosol | 2.7.8.5 | WP_015045696.1 | -
Phosphatidylglycerol phosphate phosphatase (n-C18:0) | H2O + Phosphatidylglycerophosphate (dioctadecanoyl, n-C18:0) → Phosphatidylglycerol (dioctadecanoyl, n-C18:0) + Phosphate | cytosol | 3.1.3.27 | WP_015047315.1 | -
Phosphatidylserine syntase (n-C18:0) | CDP-1,2-dioctadecanoylglycerol + L-Serine → CMP + H+ + Phosphatidylserine (dioctadecanoyl, n-C18:0) | cytosol | 2.7.8.8 | WP_015047075.1 | -
Phosphatidylserine decarboxylase (n-C18:0) | H+ + Phosphatidylserine (dioctadecanoyl, n-C18:0) → CO2 + Phosphatidylethanolamine (dioctadecanoyl, n-C18:0) | cytosol | 4.1.1.65 | WP_015048251.1 | -
Phosphatidate phosphatase (n-C18:0) | H2O + 1,2-dioctadecanoyl-sn-glycerol 3-phosphate → 1,2-Diacyl-sn-glycerol (dioctadecanoyl, n-C18:0) + Phosphate | cytosol | - | - | -
Diacylglycerol kinase (n-C18:0) | 1,2-Diacyl-sn-glycerol (dioctadecanoyl, n-C18:0) + ATP → ADP + H+ + 1,2-dioctadecanoyl-sn-glycerol 3-phosphate | cytosol | - | WP_015046394.1 | -
Acyl-(acyl carrier protein):phosphate acyltransferase (C18:1) | H+ + Cis-octadec-11-enoyl-[acyl-carrier protein] (n-C18:1) + Phosphate → Acyl carrier protein + Octadecanoyl-phosphate (n-C18:1) | cytosol | - | WP_015046112.1 and WP_015046115.1 | -
Acyl-phosphate:glycerol-3-phosphate acyltransferase (C18:1) | Glycerol 3-phosphate + Octadecanoyl-phosphate (n-C18:1) → 1-octadec-11-enoyl-sn-glycerol 3-phosphate + H+ + Phosphate | cytosol | - | - | -
1-octadec-7-enoyl-sn-glycerol 3-phosphate O-acyltransferase (n-C18:1) | 1-octadec-11-enoyl-sn-glycerol 3-phosphate + Cis-octadec-11-enoyl-[acyl-carrier protein] (n-C18:1) → Acyl carrier protein + 1,2-dioctadec-11-enoyl-sn-glycerol 3-phosphate | cytosol | 2.3.1.51 | WP_015046769.1 | -
CDP-diacylglycerol synthetase (n-C18:1) | CTP + H+ + 1,2-dioctadec-11-enoyl-sn-glycerol 3-phosphate → CDP-1,2-dioctadec-11-enoylglycerol + Diphosphate | cytosol | 2.7.7.41 | WP_015046438.1 | -
Phosphatidylglycerol synthase (n-C18:1) | CDP-1,2-dioctadec-11-enoylglycerol + Glycerol 3-phosphate → CMP + H+ + Phosphatidylglycerophosphate (dioctadec-11-enoyl, n-C18:1) | cytosol | 2.7.8.5 | WP_015045696.1 | -
Phosphatidylglycerol phosphate phosphatase (n-C18:1) | H2O + Phosphatidylglycerophosphate (dioctadec-11-enoyl, n-C18:1) → Phosphatidylglycerol (dioctadec-11-enoyl, n-C18:1) + Phosphate | cytosol | 3.1.3.27 | WP_015047315.1 | -
Phosphatidylserine syntase (n-C18:1) | CDP-1,2-dioctadec-11-enoylglycerol + L-Serine → CMP + H+ + Phosphatidylserine (dioctadec-11-enoyl, n-C18:1) | cytosol | 2.7.8.8 | WP_015047075.1 | -
Phosphatidylserine decarboxylase (n-C18:1) | H+ + Phosphatidylserine (dioctadec-11-enoyl, n-C18:1) → CO2 + Phosphatidylethanolamine (dioctadec-11-enoyl, n-C18:1) | cytosol | 4.1.1.65 | WP_015048251.1 | -
Phosphatidate phosphatase (n-C18:1) | H2O + 1,2-dioctadec-11-enoyl-sn-glycerol 3-phosphate → 1,2-Diacyl-sn-glycerol (dioctadec-11-enoyl, n-C18:1) + Phosphate | cytosol | - | - | -
Diacylglycerol kinase (n-C18:1) | 1,2-Diacyl-sn-glycerol (dioctadec-11-enoyl, n-C18:1) + ATP → ADP + H+ + 1,2-dioctadec-11-enoyl-sn-glycerol 3-phosphate | cytosol | - | WP_015046394.1 | -
Glycerophosphodiester phosphodiesterase (Glycerophosphocholine) | Sn-Glycero-3-phosphocholine + H2O → Choline + Glycerol 3-phosphate + H+ | periplasm | 3.1.4.46 | - | -
Glycerophosphodiester phosphodiesterase (Glycerophosphoethanolamine) | Sn-Glycero-3-phosphoethanolamine + H2O → Ethanolamine + Glycerol 3-phosphate + H+ | cytosol | 3.1.4.46 | WP_015046248.1 or WP_015046778.1 or WP_015046985.1 | -
Glycerol-3-phosphate acyltransferase (C12:0) | Dodecanoyl-ACP (n-C12:0ACP) + Glycerol 3-phosphate → 1-dodecanoyl-sn-glycerol 3-phosphate + Acyl carrier protein | cytosol | 2.3.1.15 | - | -
Glycerol-3-phosphate acyltransferase (C14:0) | Glycerol 3-phosphate + Myristoyl-ACP (n-C14:0ACP) → 1-tetradecanoyl-sn-glycerol 3-phosphate + Acyl carrier protein | cytosol | 2.3.1.15 | - | -
Glycerol-3-phosphate acyltransferase (C14:1) | Glycerol 3-phosphate + Cis-tetradec-7-enoyl-[acyl-carrier protein] (n-C14:1) → 1-tetradec-7-enoyl-sn-glycerol 3-phosphate + Acyl carrier protein | cytosol | 2.3.1.15 | - | -
Glycerol-3-phosphate acyltransferase (C16:1) | Glycerol 3-phosphate + Cis-hexadec-9-enoyl-[acyl-carrier protein] (n-C16:1) → 1-hexadec-9-enoyl-sn-glycerol 3-phosphate + Acyl carrier protein | cytosol | 2.3.1.15 | - | -
Glycerol-3-phosphate acyltransferase (C18:0) | Glycerol 3-phosphate + Octadecanoyl-ACP (n-C18:0ACP) → 1-octadecanoyl-sn-glycerol 3-phosphate + Acyl carrier protein | cytosol | 2.3.1.15 | - | -
Glycerol-3-phosphate acyltransferase (C18:1) | Glycerol 3-phosphate + Cis-octadec-11-enoyl-[acyl-carrier protein] (n-C18:1) → 1-octadec-11-enoyl-sn-glycerol 3-phosphate + Acyl carrier protein | cytosol | 2.3.1.15 | - | -
Glycerol-3-phosphate dehydrogenase (NAD) | Glycerol 3-phosphate + NAD+ ⇌ Dihydroxyacetone phosphate + H+ + NADH | cytosol | 1.1.1.94 | WP_015045709.1 | -
Glycerophosphodiester phosphodiesterase (Glycerophosphoserine) | Glycerophosphoserine + H2O → Glycerol 3-phosphate + H+ + L-Serine | cytosol | 3.1.4.46 | WP_015046248.1 or WP_015046778.1 | -
Glycerophosphodiester phosphodiesterase (Glycerophosphoglycerol) | Glycerophosphoglycerol + H2O → Glycerol + Glycerol 3-phosphate + H+ | cytosol | 3.1.4.46 | WP_015046248.1 or WP_015046778.1 | -
Glycerophosphodiester phosphodiesterase (Glycerophosphoinositol) | Sn-Glycero-3-phospho-1-inositol + H2O → Glycerol 3-phosphate + H+ + Myo-Inositol | periplasm | 3.1.4.44 | - | -
Phosphatidylglycerol phosphate phosphatase (periplasm, n-C14:0) | H2O + Phosphatidylglycerophosphate (didodecanoyl, n-C12:0) → Phosphatidylglycerol (didodecanoyl, n-C12:0) + Phosphate | periplasm | 3.1.3.27 | WP_015047315.1 | -
Cardiolipin synthase (periplasmic, n-C12:0) | 2 Phosphatidylglycerol (didodecanoyl, n-C12:0) ⇌ Cardiolipin (tetradodecanoyl, n-C12:0) + Glycerol | periplasm | - | WP_015048303.1 or WP_042454980.1 | -
Cardiolipin hydrolase (periplasm, n-C12:0) | Cardiolipin (tetradodecanoyl, n-C12:0) + H2O → H+ + 1,2-didodecanoyl-sn-glycerol 3-phosphate + Phosphatidylglycerol (didodecanoyl, n-C12:0) | periplasm | - | - | -
Phospholipase A2 (phosphatidate, n-C12:0) (periplasm) | H2O + 1,2-didodecanoyl-sn-glycerol 3-phosphate → 1-dodecanoyl-sn-glycerol 3-phosphate + Dodecanoate (n-C12:0) + H+ | periplasm | 3.1.1.4 | WP_015047563.1 | -
Lysophospholipase L1 (2-acylglycerophosphotidate, n-C12:0) (periplasm) | 1-dodecanoyl-sn-glycerol 3-phosphate + H2O → Dodecanoate (n-C12:0) + Glycerol 3-phosphate + H+ | periplasm | 3.1.1.5 | WP_015046068.1 | -
Phospholipase A1 (phosphatidylglycerol, n-C12:0) (periplasm) | H2O + Phosphatidylglycerol (didodecanoyl, n-C12:0) → 2-Acyl-sn-glycero-3-phosphoglycerol (n-C12:0) + Dodecanoate (n-C12:0) + H+ | periplasm | - | WP_015047563.1 | -
Phospholipase A2 (phosphatidylglycerol, n-C12:0) (periplasm) | H2O + Phosphatidylglycerol (didodecanoyl, n-C12:0) → 1-Acyl-sn-glycero-3-phosphoglycerol (n-C12:0) + Dodecanoate (n-C12:0) + H+ | periplasm | - | WP_015047563.1 | -
Lysophospholipase L1 (2-acylglycerophosphoglycerol, n-C12:0) (periplasm) | 1-Acyl-sn-glycero-3-phosphoglycerol (n-C12:0) + H2O → Dodecanoate (n-C12:0) + Glycerophosphoglycerol + H+ | periplasm | - | WP_015046068.1 | -
Cardiolipin synthase (periplasmic, n-C16:0) | 2 Phosphatidylglycerol (dihexadecanoyl, n-C16:0) ⇌ Cardiolipin (tetrahexadecanoyl, n-C16:0) + Glycerol | periplasm | - | WP_015048303.1 or WP_042454980.1 | -
Cardiolipin hydrolase (periplasm, n-C16:0) | Cardiolipin (tetrahexadecanoyl, n-C16:0) + H2O → H+ + 1,2-dihexadecanoyl-sn-glycerol 3-phosphate + Phosphatidylglycerol (dihexadecanoyl, n-C16:0) | periplasm | - | - | -
Phospholipase A2 (phosphatidate, n-C16:0) (periplasm) | H2O + 1,2-dihexadecanoyl-sn-glycerol 3-phosphate → 1-hexadecanoyl-sn-glycerol 3-phosphate + H+ + Hexadecanoate (n-C16:0) | periplasm | 3.1.1.4 | WP_015047563.1 | -
Lysophospholipase L1 (2-acylglycerophosphotidate, n-C16:0) (periplasm) | 1-hexadecanoyl-sn-glycerol 3-phosphate + H2O → Glycerol 3-phosphate + H+ + Hexadecanoate (n-C16:0) | periplasm | 3.1.1.5 | WP_015046068.1 | -
Phospholipase A1 (phosphatidylglycerol, n-C16:0) (periplasm) | H2O + Phosphatidylglycerol (dihexadecanoyl, n-C16:0) → 2-Acyl-sn-glycero-3-phosphoglycerol (n-C16:0) + H+ + Hexadecanoate (n-C16:0) | periplasm | - | WP_015047563.1 | -
Phospholipase A2 (phosphatidylglycerol, n-C16:0) (periplasm) | H2O + Phosphatidylglycerol (dihexadecanoyl, n-C16:0) → 1-Acyl-sn-glycero-3-phosphoglycerol (n-C16:0) + H+ + Hexadecanoate (n-C16:0) | periplasm | - | WP_015047563.1 | -
Lysophospholipase L1 (2-acylglycerophosphoglycerol, n-C16:0) (periplasm) | 1-Acyl-sn-glycero-3-phosphoglycerol (n-C16:0) + H2O → Glycerophosphoglycerol + H+ + Hexadecanoate (n-C16:0) | periplasm | - | WP_015046068.1 | -
Cardiolipin synthase (periplasmic, n-C16:1) | 2 Phosphatidylglycerol (dihexadec-9-enoyl, n-C16:1) ⇌ Cardiolipin (tetrahexadec-9-enoyl, n-C16:1) + Glycerol | periplasm | - | WP_015048303.1 or WP_042454980.1 | -
Cardiolipin hydrolase (periplasm, n-C16:1) | Cardiolipin (tetrahexadec-9-enoyl, n-C16:1) + H2O → H+ + 1,2-dihexadec-9-enoyl-sn-glycerol 3-phosphate + Phosphatidylglycerol (dihexadec-9-enoyl, n-C16:1) | periplasm | - | - | -
Phospholipase A2 (phosphatidate, n-C16:1) (periplasm) | H2O + 1,2-dihexadec-9-enoyl-sn-glycerol 3-phosphate → 1-hexadec-9-enoyl-sn-glycerol 3-phosphate + H+ + Hexadecenoate (n-C16:1) | periplasm | - | WP_015047563.1 | -
Lysophospholipase L1 (2-acylglycerophosphotidate, n-C16:1) (periplasm) | 1-hexadec-9-enoyl-sn-glycerol 3-phosphate + H2O → Glycerol 3-phosphate + H+ + Hexadecenoate (n-C16:1) | periplasm | - | WP_015046068.1 | -
Phospholipase A1 (phosphatidylglycerol, n-C16:1) (periplasm) | H2O + Phosphatidylglycerol (dihexadec-9-enoyl, n-C16:1) → 2-Acyl-sn-glycero-3-phosphoglycerol (n-C16:1) + H+ + Hexadecenoate (n-C16:1) | periplasm | - | WP_015047563.1 | -
Phospholipase A2 (phosphatidylglycerol, n-C16:1) (periplasm) | H2O + Phosphatidylglycerol (dihexadec-9-enoyl, n-C16:1) → 1-Acyl-sn-glycero-3-phosphoglycerol (n-C16:1) + H+ + Hexadecenoate (n-C16:1) | periplasm | - | WP_015047563.1 | -
Lysophospholipase L1 (2-acylglycerophosphoglycerol, n-C16:1) (periplasm) | 1-Acyl-sn-glycero-3-phosphoglycerol (n-C16:1) + H2O → Glycerophosphoglycerol + H+ + Hexadecenoate (n-C16:1) | periplasm | - | WP_015046068.1 | -
Cardiolipin synthase (periplasmic, n-C18:0) | 2 Phosphatidylglycerol (dioctadecanoyl, n-C18:0) ⇌ Cardiolipin (tetraoctadecanoyl, n-C18:0) + Glycerol | periplasm | - | WP_015048303.1 or WP_042454980.1 | -
Cardiolipin hydrolase (periplasm, n-C18:0) | Cardiolipin (tetraoctadecanoyl, n-C18:0) + H2O → H+ + 1,2-dioctadecanoyl-sn-glycerol 3-phosphate + Phosphatidylglycerol (dioctadecanoyl, n-C18:0) | periplasm | - | - | -
Phospholipase A2 (phosphatidate, n-C18:0) (periplasm) | H2O + 1,2-dioctadecanoyl-sn-glycerol 3-phosphate → 1-octadecanoyl-sn-glycerol 3-phosphate + H+ + Octadecanoate (n-C18:0) | periplasm | 3.1.1.4 | WP_015047563.1 | -
Lysophospholipase L1 (2-acylglycerophosphotidate, n-C18:0) (periplasm) | 1-octadecanoyl-sn-glycerol 3-phosphate + H2O → Glycerol 3-phosphate + H+ + Octadecanoate (n-C18:0) | periplasm | 3.1.1.5 | WP_015046068.1 | -
Phospholipase A1 (phosphatidylglycerol, n-C18:0) (periplasm) | H2O + Phosphatidylglycerol (dioctadecanoyl, n-C18:0) → 2-Acyl-sn-glycero-3-phosphoglycerol (n-C18:0) + H+ + Octadecanoate (n-C18:0) | periplasm | - | WP_015047563.1 | -
Phospholipase A2 (phosphatidylglycerol, n-C18:0) (periplasm) | H2O + Phosphatidylglycerol (dioctadecanoyl, n-C18:0) → 1-Acyl-sn-glycero-3-phosphoglycerol (n-C18:0) + H+ + Octadecanoate (n-C18:0) | periplasm | - | WP_015047563.1 | -
Lysophospholipase L1 (2-acylglycerophosphoglycerol, n-C18:0) (periplasm) | 1-Acyl-sn-glycero-3-phosphoglycerol (n-C18:0) + H2O → Glycerophosphoglycerol + H+ + Octadecanoate (n-C18:0) | periplasm | - | WP_015046068.1 | -
Cardiolipin synthase (periplasmic, n-C18:1) | 2 Phosphatidylglycerol (dioctadec-11-enoyl, n-C18:1) ⇌ Cardiolipin (tetraoctadec-11-enoyl, n-C18:1) + Glycerol | periplasm | - | WP_015048303.1 or WP_042454980.1 | -
Cardiolipin hydrolase (periplasm, n-C18:1) | Cardiolipin (tetraoctadec-11-enoyl, n-C18:1) + H2O → H+ + 1,2-dioctadec-11-enoyl-sn-glycerol 3-phosphate + Phosphatidylglycerol (dioctadec-11-enoyl, n-C18:1) | periplasm | - | - | -
Phospholipase A2 (phosphatidate, n-C18:1) (periplasm) | H2O + 1,2-dioctadec-11-enoyl-sn-glycerol 3-phosphate → 1-octadec-11-enoyl-sn-glycerol 3-phosphate + H+ + Octadecenoate (n-C18:1) | periplasm | - | WP_015047563.1 | -
Lysophospholipase L1 (2-acylglycerophosphotidate, n-C18:1) (periplasm) | 1-octadec-11-enoyl-sn-glycerol 3-phosphate + H2O → Glycerol 3-phosphate + H+ + Octadecenoate (n-C18:1) | periplasm | - | WP_015046068.1 | -
Phospholipase A1 (phosphatidylglycerol, n-C18:1) (periplasm) | H2O + Phosphatidylglycerol (dioctadec-11-enoyl, n-C18:1) → 2-Acyl-sn-glycero-3-phosphoglycerol (n-C18:1) + H+ + Octadecenoate (n-C18:1) | periplasm | - | WP_015047563.1 | -
Phospholipase A2 (phosphatidylglycerol, n-C18:1) (periplasm) | H2O + Phosphatidylglycerol (dioctadec-11-enoyl, n-C18:1) → 1-Acyl-sn-glycero-3-phosphoglycerol (n-C18:1) + H+ + Octadecenoate (n-C18:1) | periplasm | - | WP_015047563.1 | -
Lysophospholipase L1 (2-acylglycerophosphoglycerol, n-C18:1) (periplasm) | 1-Acyl-sn-glycero-3-phosphoglycerol (n-C18:1) + H2O → Glycerophosphoglycerol + H+ + Octadecenoate (n-C18:1) | periplasm | - | WP_015046068.1 | -
Phosphatidylglycerol phosphate phosphatase (periplasm, n-C14:0) | H2O + Phosphatidylglycerophosphate (ditetradecanoyl, n-C14:0) → Phosphatidylglycerol (ditetradecanoyl, n-C14:0) + Phosphate | periplasm | - | - | -
Phospholipase A1 (phosphatidylglycerol, n-C14:0) (periplasm) | H2O + Phosphatidylglycerol (ditetradecanoyl, n-C14:0) → 2-Acyl-sn-glycero-3-phosphoglycerol (n-C14:0) + H+ + Tetradecanoate (n-C14:0) | periplasm | - | WP_015047563.1 | -
Phospholipase A2 (phosphatidylglycerol, n-C14:0) (periplasm) | H2O + Phosphatidylglycerol (ditetradecanoyl, n-C14:0) → 1-Acyl-sn-glycero-3-phosphoglycerol (n-C14:0) + H+ + Tetradecanoate (n-C14:0) | periplasm | - | WP_015047563.1 | -
Lysophospholipase L1 (2-acylglycerophosphoglycerol, n-C14:0) (periplasm) | 1-Acyl-sn-glycero-3-phosphoglycerol (n-C14:0) + H2O → Glycerophosphoglycerol + H+ + Tetradecanoate (n-C14:0) | periplasm | - | WP_015046068.1 | -
Phosphatidylglycerol phosphate phosphatase (periplasm, n-C14:1) | H2O + Phosphatidylglycerophosphate (ditetradec-7-enoyl, n-C14:1) → Phosphatidylglycerol (ditetradec-7-enoyl, n-C14:1) + Phosphate | periplasm | - | - | -
Phospholipase A1 (phosphatidylglycerol, n-C14:1) (periplasm) | H2O + Phosphatidylglycerol (ditetradec-7-enoyl, n-C14:1) → 2-Acyl-sn-glycero-3-phosphoglycerol (n-C14:1) + H+ + Tetradecenoate (n-C14:1) | periplasm | - | WP_015047563.1 | -
Phospholipase A2 (phosphatidylglycerol, n-C14:1) (periplasm) | H2O + Phosphatidylglycerol (ditetradec-7-enoyl, n-C14:1) → 1-Acyl-sn-glycero-3-phosphoglycerol (n-C14:1) + H+ + Tetradecenoate (n-C14:1) | periplasm | - | WP_015047563.1 | -
Lysophospholipase L1 (2-acylglycerophosphoglycerol, n-C14:1) (periplasm) | 1-Acyl-sn-glycero-3-phosphoglycerol (n-C14:1) + H2O → Glycerophosphoglycerol + H+ + Tetradecenoate (n-C14:1) | periplasm | - | WP_015046068.1 | -
Phosphatidylglycerol phosphate phosphatase (periplasm, n-C16:0) | H2O + Phosphatidylglycerophosphate (dihexadecanoyl, n-C16:0) → Phosphatidylglycerol (dihexadecanoyl, n-C16:0) + Phosphate | periplasm | 3.1.3.27 | WP_015047315.1 | -
Phosphatidylglycerol phosphate phosphatase (periplasm, n-C16:1) | H2O + Phosphatidylglycerophosphate (dihexadec-9-enoyl, n-C16:1) → Phosphatidylglycerol (dihexadec-9-enoyl, n-C16:1) + Phosphate | periplasm | 3.1.3.27 | WP_015047315.1 | -
Phosphatidylglycerol phosphate phosphatase (periplasm, n-C18:0) | H2O + Phosphatidylglycerophosphate (dioctadecanoyl, n-C18:0) → Phosphatidylglycerol (dioctadecanoyl, n-C18:0) + Phosphate | periplasm | 3.1.3.27 | WP_015047315.1 | -
Phosphatidylglycerol phosphate phosphatase (periplasm, n-C18:1) | H2O + Phosphatidylglycerophosphate (dioctadec-11-enoyl, n-C18:1) → Phosphatidylglycerol (dioctadec-11-enoyl, n-C18:1) + Phosphate | periplasm | 3.1.3.27 | WP_015047315.1 | -
Phospholipase A1 (phosphatidylethanolamine, n-C12:0) (periplasm) | H2O + Phosphatidylethanolamine (didodecanoyl, n-C12:0) → 2-Acyl-sn-glycero-3-phosphoethanolamine (n-C12:0) + Dodecanoate (n-C12:0) + H+ | periplasm | - | WP_015047563.1 | -
Phospholipase A1 (phosphatidylethanolamine, n-C14:0) (periplasm) | H2O + Phosphatidylethanolamine (ditetradecanoyl, n-C14:0) → 2-Acyl-sn-glycero-3-phosphoethanolamine (n-C14:0) + H+ + Tetradecanoate (n-C14:0) | periplasm | - | WP_015047563.1 | -
Phospholipase A1 (phosphatidylethanolamine, n-C14:1) (periplasm) | H2O + Phosphatidylethanolamine (ditetradec-7-enoyl, n-C14:1) → 2-Acyl-sn-glycero-3-phosphoethanolamine (n-C14:1) + H+ + Tetradecenoate (n-C14:1) | periplasm | - | WP_015047563.1 | -
Phospholipase A1 (phosphatidylethanolamine, n-C16:0) (periplasm) | H2O + Phosphatidylethanolamine (dihexadecanoyl, n-C16:0) → 2-Acyl-sn-glycero-3-phosphoethanolamine (n-C16:0) + H+ + Hexadecanoate (n-C16:0) | periplasm | 3.1.1.32 | WP_015047563.1 | -
Phospholipase A1 (phosphatidylethanolamine, n-C16:1) (periplasm) | H2O + Phosphatidylethanolamine (dihexadec-9enoyl, n-C16:1) → 2-Acyl-sn-glycero-3-phosphoethanolamine (n-C16:1) + H+ + Hexadecenoate (n-C16:1) | periplasm | - | WP_015047563.1 | -
Phospholipase A1 (phosphatidylethanolamine, n-C18:0) (periplasm) | H2O + Phosphatidylethanolamine (dioctadecanoyl, n-C18:0) → 2-Acyl-sn-glycero-3-phosphoethanolamine (n-C18:0) + H+ + Octadecanoate (n-C18:0) | periplasm | 3.1.1.32 | WP_015047563.1 | -
Phospholipase A1 (phosphatidylethanolamine, n-C18:1) (periplasm) | H2O + Phosphatidylethanolamine (dioctadec-11-enoyl, n-C18:1) → 2-Acyl-sn-glycero-3-phosphoethanolamine (n-C18:1) + H+ + Octadecenoate (n-C18:1) | periplasm | - | WP_015047563.1 | -
Phospholipase A2 (phosphatidate, n-C14:0) (periplasm) | H2O + 1,2-ditetradecanoyl-sn-glycerol 3-phosphate → 1-tetradecanoyl-sn-glycerol 3-phosphate + H+ + Tetradecanoate (n-C14:0) | periplasm | 3.1.1.4 | WP_015047563.1 | -
Lysophospholipase L1 (2-acylglycerophosphotidate, n-C14:0) (periplasm) | 1-tetradecanoyl-sn-glycerol 3-phosphate + H2O → Glycerol 3-phosphate + H+ + Tetradecanoate (n-C14:0) | periplasm | 3.1.1.5 | WP_015046068.1 | -
Phospholipase A2 (phosphatidate, n-C14:1) (periplasm) | H2O + 1,2-ditetradec-7-enoyl-sn-glycerol 3-phosphate → 1-tetradec-7-enoyl-sn-glycerol 3-phosphate + H+ + Tetradecenoate (n-C14:1) | periplasm | 3.1.1.4 | WP_015047563.1 | -
Lysophospholipase L1 (2-acylglycerophosphotidate, n-C14:1) (periplasm) | 1-tetradec-7-enoyl-sn-glycerol 3-phosphate + H2O → Glycerol 3-phosphate + H+ + Tetradecenoate (n-C14:1) | periplasm | 3.1.1.5 | WP_015046068.1 | -
Phospholipase A2 (phosphatidylethanolamine, n-C12:0) (periplasm) | H2O + Phosphatidylethanolamine (didodecanoyl, n-C12:0) → 1-Acyl-sn-glycero-3-phosphoethanolamine (n-C12:0) + Dodecanoate (n-C12:0) + H+ | periplasm | - | WP_015047563.1 | -
Lysophospholipase L1 (2-acylglycerophosphoethanolamine, n-C12:0) (periplasm) | 1-Acyl-sn-glycero-3-phosphoethanolamine (n-C12:0) + H2O → Dodecanoate (n-C12:0) + Sn-Glycero-3-phosphoethanolamine + H+ | periplasm | - | WP_015046068.1 | -
Phospholipase A2 (phosphatidylethanolamine, n-C14:0) (periplasm) | H2O + Phosphatidylethanolamine (ditetradecanoyl, n-C14:0) → 1-Acyl-sn-glycero-3-phosphoethanolamine (n-C14:0) + H+ + Tetradecanoate (n-C14:0) | periplasm | - | WP_015047563.1 | -
Lysophospholipase L1 (2-acylglycerophosphoethanolamine, n-C14:0) (periplasm) | 1-Acyl-sn-glycero-3-phosphoethanolamine (n-C14:0) + H2O → Sn-Glycero-3-phosphoethanolamine + H+ + Tetradecanoate (n-C14:0) | periplasm | - | WP_015046068.1 | -
Phospholipase A2 (phosphatidylethanolamine, n-C14:1) (periplasm) | H2O + Phosphatidylethanolamine (ditetradec-7-enoyl, n-C14:1) → 1-Acyl-sn-glycero-3-phosphoethanolamine (n-C14:1) + H+ + Tetradecenoate (n-C14:1) | periplasm | - | WP_015047563.1 | -
Lysophospholipase L1 (2-acylglycerophosphoethanolamine, n-C14:1) (periplasm) | 1-Acyl-sn-glycero-3-phosphoethanolamine (n-C14:1) + H2O → Sn-Glycero-3-phosphoethanolamine + H+ + Tetradecenoate (n-C14:1) | periplasm | - | WP_015046068.1 | -
Phospholipase A2 (phosphatidylethanolamine, n-C16:0) (periplasm) | H2O + Phosphatidylethanolamine (dihexadecanoyl, n-C16:0) → 1-Acyl-sn-glycero-3-phosphoethanolamine (n-C16:0) + H+ + Hexadecanoate (n-C16:0) | periplasm | - | WP_015047563.1 | -
Lysophospholipase L1 (2-acylglycerophosphoethanolamine, n-C16:0) (periplasm) | 1-Acyl-sn-glycero-3-phosphoethanolamine (n-C16:0) + H2O → Sn-Glycero-3-phosphoethanolamine + H+ + Hexadecanoate (n-C16:0) | periplasm | - | WP_015046068.1 | -
Phospholipase A2 (phosphatidylethanolamine, n-C16:1) (periplasm) | H2O + Phosphatidylethanolamine (dihexadec-9enoyl, n-C16:1) → 1-Acyl-sn-glycero-3-phosphoethanolamine (n-C16:1) + H+ + Hexadecenoate (n-C16:1) | periplasm | - | WP_015047563.1 | -
Lysophospholipase L1 (2-acylglycerophosphoethanolamine, n-C16:1) (periplasm) | 1-Acyl-sn-glycero-3-phosphoethanolamine (n-C16:1) + H2O → Sn-Glycero-3-phosphoethanolamine + H+ + Hexadecenoate (n-C16:1) | periplasm | - | WP_015046068.1 | -
Phospholipase A2 (phosphatidylethanolamine, n-C18:0) (periplasm) | H2O + Phosphatidylethanolamine (dioctadecanoyl, n-C18:0) → 1-Acyl-sn-glycero-3-phosphoethanolamine (n-C18:0) + H+ + Octadecanoate (n-C18:0) | periplasm | - | WP_015047563.1 | -
Lysophospholipase L1 (2-acylglycerophosphoethanolamine, n-C18:0) (periplasm) | 1-Acyl-sn-glycero-3-phosphoethanolamine (n-C18:0) + H2O → Sn-Glycero-3-phosphoethanolamine + H+ + Octadecanoate (n-C18:0) | periplasm | - | WP_015046068.1 | -
Phospholipase A2 (phosphatidylethanolamine, n-C18:1) (periplasm) | H2O + Phosphatidylethanolamine (dioctadec-11-enoyl, n-C18:1) → 1-Acyl-sn-glycero-3-phosphoethanolamine (n-C18:1) + H+ + Octadecenoate (n-C18:1) | periplasm | - | WP_015047563.1 | -
Lysophospholipase L1 (2-acylglycerophosphoethanolamine, n-C18:1) (periplasm) | 1-Acyl-sn-glycero-3-phosphoethanolamine (n-C18:1) + H2O → Sn-Glycero-3-phosphoethanolamine + H+ + Octadecenoate (n-C18:1) | periplasm | - | WP_015046068.1 | -

Genes: WP_015047324.1, WP_015048992.1, WP_015046112.1, WP_015046115.1, WP_015046769.1, WP_015047807.1, WP_016389501.1, WP_015048303.1, WP_042454980.1, WP_015046394.1, WP_015046438.1, WP_015045709.1, WP_015046248.1, WP_015046778.1, WP_015046985.1, WP_015046068.1, WP_015047315.1, WP_015045696.1, WP_015047563.1, WP_015048251.1, WP_015047075.1

Subsystem: Glycerophospholipid metabolism